Organism: Populus trichocarpa
Source: MapMan bin assignment (PLAZA 5.0)

Genes assigned to this bin (5):
LOC7466062, LOC7459533, LOC7489641, LOC18104108, LOC7490797

MapMan bin: Amino acid metabolism > degradation > aromatic amino acid > aromatic amino acid decarboxylase
Identifier: 4.2.8.3
Parent bin: Amino acid metabolism > degradation > aromatic amino acid
